# ORA47 targets

Organism: Arabidopsis thaliana
Source: PlantRegMap

Targets with a motif in open or footprinted chromatin (416):
ABCF1, ADF6, AFP2, AGO10, AOC3, AOR, AP4.3A, APC1, APC3, APRL6, APX6, ARC5, ARCK1, ARF1A1C, AT1G01970, AT1G01990, AT1G02620, AT1G05120, AT1G05280, AT1G06630, AT1G07480, AT1G07590, AT1G08530, AT1G08950, AT1G12423,
AT1G12440, AT1G12500, AT1G14590, AT1G15830, AT1G15870, AT1G19160, AT1G20030, AT1G20070, AT1G20270, AT1G21560, AT1G21680, AT1G21975, AT1G23220, AT1G23750, AT1G23830, AT1G25422, AT1G27200, AT1G29270, AT1G30870, AT1G31335, AT1G34160, AT1G34580, AT1G35610, AT1G44080, AT1G45165,
AT1G48170, AT1G53540, AT1G54260, AT1G55265, AT1G64100, AT1G64618, AT1G71528, AT1G71730, AT1G71740, AT1G71780, AT1G73020, AT1G74470, AT1G76460, AT1G76970, AT1G77680, AT1G77880, AT1G80745, AT2G01720, AT2G02061, AT2G03020, AT2G14910, AT2G15830, AT2G15950, AT2G15960, AT2G17670,
AT2G21195, AT2G22080, AT2G22890, AT2G23960, AT2G25760, AT2G26200, AT2G26600, AT2G27480, AT2G27720, AT2G29430, AT2G29520, AT2G31410, AT2G31690, AT2G33000, AT2G34357, AT2G34930, AT2G40800, AT2G42230, AT2G42240, AT2G42320, AT2G42560, AT2G43460, AT2G44700, AT2G44770, AT2G45040,
AT2G47850, AT3G01142, AT3G02120, AT3G02370, AT3G02460, AT3G07910, AT3G09040, AT3G09050, AT3G09620, AT3G10680, AT3G11165, AT3G11930, AT3G12502, AT3G13175, AT3G13880, AT3G14880, AT3G15670, AT3G16117, AT3G16120, AT3G18120, AT3G19300, AT3G19970, AT3G21215, AT3G21755, AT3G24180,
AT3G24860, AT3G26240, AT3G29000, AT3G29034, AT3G36659, AT3G44620, AT3G49370, AT3G50764, AT3G51940, AT3G53040, AT3G53370, AT3G53600, AT3G56880, AT3G56930, AT3G57060, AT3G57062, AT3G58270, AT3G59470, AT3G59640, AT3G60340, AT3G60805, AT3G60810, AT3G62450, AT3G63003, AT3G63006,
AT3G63070, AT4G00040, AT4G01023, AT4G01310, AT4G01400, AT4G03175, AT4G03180, AT4G09649, AT4G10030, AT4G10550, AT4G12005, AT4G14120, AT4G14730, AT4G15260, AT4G18650, AT4G19010, AT4G20030, AT4G22120, AT4G22758, AT4G24370, AT4G24380, AT4G24440, AT4G25670, AT4G25672, AT4G27560,
AT4G27640, AT4G27740, AT4G28140, AT4G28260, AT4G28706, AT4G29000, AT4G30600, AT4G31250, AT4G31460, AT4G33467, AT4G33500, AT4G35720, AT4G36550, AT4G36960, AT4G37090, AT4G37520, AT4G38140, AT4G38545, AT4G38550, AT4G38940, AT4G39952, AT5G01070, AT5G01200, AT5G01280, AT5G02220,
AT5G02650, AT5G02870, AT5G03430, AT5G04480, AT5G05100, AT5G05570, AT5G07315, AT5G08505, AT5G09770, AT5G10700, AT5G10710, AT5G11650, AT5G11720, AT5G12240, AT5G12310, AT5G12320, AT5G13100, AT5G13560, AT5G16650, AT5G16990, AT5G18220, AT5G18760, AT5G18770, AT5G20060, AT5G23027,
AT5G23850, AT5G26830, AT5G28830, AT5G30495, AT5G37440, AT5G37750, AT5G38130, AT5G42090, AT5G42470, AT5G44530, AT5G47660, AT5G48655, AT5G48760, AT5G51260, AT5G52410, AT5G52580, AT5G52882, AT5G52970, AT5G53050, AT5G54165, AT5G54170, AT5G55860, AT5G56880, AT5G57100, AT5G57300,
AT5G57310, AT5G57710, AT5G58020, AT5G58450, AT5G59020, AT5G59480, AT5G63350, AT5G63370, AT5G63460, AT5G63820, AT5G64270, AT5G66060, AT5G67090, ATG6, AtIPCS3, ATMRK1, ATP-PRT1, ATP-PRT2, ATPD, ATSTE24, B120, BAM1, BAP2, BBX8, BCAT4,
BLH1, BT3, CBL10, CCB4, CCoAOMT1, ChlAKR, CKX4, CMPG2, CMT2, COP9, CP29, CP31B, CPB, CPL3, CPSF73-II, CSLD5, CSTF77, CYP96A9, DEG2, DGL, DHAR1, DI21, DiT1, EDA10, EMB1674,
ERF3, ERF38, ERF53, ERF7, ETC1, FAD7, FAH2, FBS1, FC2, FOLT1, FTRA1, FZF, GAMMA CA1, GAMMA-TIP, GAPC1, GATL5, GAUT15, GID1B, GR-RBP6, GSTU1, GSTU4, GSTU5, GSTU7, HAC5, HDA9,
HOG1, HVA22D, HVA22E, IAA6, IDD11, ILL5, KIWI, LAS, LEA, LEA7, LEJ1, LOX4, LSF1, MAMI, MAT3, MBD6, MEE50, Mik, MIZ1, MLO11, MORF1, MOS11, MSH3, MSL3, MT1A,
MYB120, NAP7, NAR1, NBP35, NET1D, NF-YB11, NF-YC1, NFU4, NHL1, NIMIN-2, NodGS, NOXY2, NRPE3B, NTMC2T5.2, NUDT8, OPR2, PAR1, PBD1, PDE338, PGPS2, PIP5K9, PP2-A1, PP2C5, PRHA, PRMT11,
PRP39, PTAC18, PUB8, PYD1, RD21B, RDR1, RHD3, RID3, RPL18, RSH2, RUS2, SAF1, SCL13, SDR5, SIR, SLK1, SNOR37-2, SQP1, SS3, SUMO3, SWP, TBL24, TET2, TFIIB, TH1,
TKL, TLP2, TOC1, TOC120, TOM22-I, TPI, TPR2, TRX5, TTL4, UBP20, UBQ7, UGT85A4, UPL2, VPS20.2, VPS46.2, VSR5

Transcription factor gene: AT1G74930
